Sobic.002G279100 targets
Sorghum bicolor, PlantRegMap

Method: promoter motif matches that lie in conserved elements or pass the FunTFBS conservation filter

Targets with a functional binding site (FunTFBS) (27):
Sobic.001G160700 Sobic.001G173500 Sobic.001G223900 Sobic.001G307500 Sobic.001G376700 Sobic.002G178700 Sobic.002G193900 Sobic.002G273000 Sobic.002G403200 Sobic.003G269700 Sobic.003G287300 Sobic.003G326600 Sobic.003G328600 Sobic.004G276300 Sobic.004G308900 Sobic.005G104300 Sobic.005G209600 Sobic.006G186000 Sobic.007G000600 Sobic.007G138000 Sobic.007G138100 Sobic.008G181000 Sobic.009G158300 Sobic.009G206600 Sobic.010G157400
Sobic.010G171300 Sobic.010G179500

Targets with a motif in a conserved element (85):
Sobic.001G000700, Sobic.001G038400, Sobic.001G088300, Sobic.001G207400, Sobic.001G221850, Sobic.001G249200, Sobic.001G295700, Sobic.001G305100, Sobic.001G344500, Sobic.001G358600, Sobic.001G360500, Sobic.001G405400, Sobic.001G470200, Sobic.001G532000, Sobic.001G539400, Sobic.001G539500, Sobic.002G035200, Sobic.002G121050, Sobic.002G135750, Sobic.002G165080, Sobic.002G168650, Sobic.002G177600, Sobic.002G203050, Sobic.002G220200, Sobic.002G235500,
Sobic.002G348800, Sobic.003G075901, Sobic.003G159000, Sobic.003G176650, Sobic.003G209500, Sobic.003G239100, Sobic.003G313800, Sobic.003G403700, Sobic.004G087000, Sobic.004G130916, Sobic.004G137601, Sobic.004G159100, Sobic.004G177000, Sobic.004G220101, Sobic.004G255550, Sobic.004G261200, Sobic.004G340100, Sobic.004G348700, Sobic.005G047300, Sobic.005G074200, Sobic.005G074650, Sobic.005G103050, Sobic.005G110463, Sobic.005G111450, Sobic.005G170100,
Sobic.006G017266, Sobic.006G034225, Sobic.006G042350, Sobic.006G098400, Sobic.006G128450, Sobic.006G160200, Sobic.006G219400, Sobic.006G233700, Sobic.007G112301, Sobic.007G119500, Sobic.007G122800, Sobic.007G133250, Sobic.007G182300, Sobic.007G197100, Sobic.008G046900, Sobic.008G087833, Sobic.008G096700, Sobic.008G182100, Sobic.008G187566, Sobic.009G030200, Sobic.009G054900, Sobic.009G085051, Sobic.009G091980, Sobic.009G106400, Sobic.009G121900,
Sobic.009G220100, Sobic.010G040900, Sobic.010G100150, Sobic.010G107901, Sobic.010G113150, Sobic.010G115700, Sobic.010G126100, Sobic.010G127550, Sobic.010G140575, Sobic.010G206700
